Nucleotide interconversion in Anaeroglobus geminatus F0357
Subsystem of AGORA2 Anaeroglobus geminatus F0357, a genome-scale metabolic model of Anaeroglobus geminatus F0357, version 2.01. It holds 32 reactions and 14 genes.

reaction | equation | compartment | EC | gene rule | PMID
ADK1: Adenylate Kinase | AMP + ATP <=> 2 ADP | cytosol | 2.7.4.3 | HMPREF0080_RS08825 | -
ADNCYC: Adenylate Cyclase | ATP => 3,5-cyclic AMP(1-) + Diphosphate | cytosol | 4.6.1.1 | HMPREF0080_RS00735 or HMPREF0080_RS00735 | -
ADPRDP: ADPribose Diphosphatase | ADPribose + H2O => AMP + 2 H+ + alpha-D-Ribose 5-phosphate | cytosol | 3.6.1.13 | HMPREF0080_RS00930 | -
BPNT: 3, 5-Bisphosphate Nucleotidase | H2O + adenosine 3,5-bismonophosphate(4-) => AMP + phosphate | cytosol | 3.1.3.7, 3.1.3.97 | - | -
CYTK1: Cytidylate Kinase (CMP) | ATP + CMP <=> ADP + CDP | cytosol | 2.7.4.14, 2.7.4.25 | HMPREF0080_RS05650 | -
NDPK3: Nucleoside-Diphosphate Kinase (ATP:CDP) | ATP + CDP <=> ADP + CTP | cytosol | 2.7.4.6 | - | -
DCTPD2: dCTP deaminase | CTP + H2O + H+ => Ammonium + UTP | cytosol | 3.5.4.13 | HMPREF0080_RS04980 | -
NDPK2: Nucleoside-Diphosphate Kinase (ATP:UDP) | ATP + UDP <=> ADP + UTP | cytosol | 2.7.4.6 | - | -
CYTK2: Cytidylate Kinase (dCMP) | ATP + dCMP <=> ADP + dCDP | cytosol | 2.7.4.13, 2.7.4.14, 2.7.4.25 | HMPREF0080_RS05650 | -
NDPK7: Nucleoside-Diphosphate Kinase (ATP:dCDP) | ATP + dCDP <=> ADP + dCTP | cytosol | 2.7.4.6 | - | -
DCTPD: dCTP deaminase | dCTP + H2O + H+ => dUTP + Ammonium | cytosol | 3.5.4.13 | HMPREF0080_RS04980 | -
DURIPP: Deoxyuridine Phosphorylase | Deoxyuridine + phosphate <=> 2-Deoxy-D-ribose 1-phosphate + uracil | cytosol | 2.4.2.1, 2.4.2.2, 2.4.2.3, 2.4.2.4 | (HMPREF0080_RS05780 or HMPREF0080_RS03185) or HMPREF0080_RS00910 | -
IMPD: IMP Dehydrogenase | H2O + IMP + NAD+ => H+ + NADH + Xanthosine 5-phosphate | cytosol | 1.1.1.205 | HMPREF0080_RS07285 | -
GMPS2: GMP Synthase | ATP + L-glutamine + H2O + Xanthosine 5-phosphate => AMP + L-glutamate + GMP + 2 H+ + Diphosphate | cytosol | 6.3.5.2 | HMPREF0080_RS04465 | -
GK1: Guanylate Kinase (GMP:ATP) | ATP + GMP <=> ADP + GDP | cytosol | 2.7.4.8 | HMPREF0080_RS03105 | -
GK2: guanylate kinase (GMPdATP) | dATP + GMP <=> dADP + GDP | cytosol | 2.7.4.8 | HMPREF0080_RS03105 | -
r0345: ATP:AMP Phosphotransferase Ec:2.7.4.11 | ATP + dAMP(2-) <=> ADP + dADP | cytosol | 2.7.4.11 | HMPREF0080_RS08825 | -
NTD9: 5-Nucleotidase (GMP) | GMP + H2O => Guanosine + phosphate | cytosol | 3.1.3.5 | - | -
NDPK1: Nucleoside-Diphosphate Kinase (ATP:GDP) | ATP + GDP <=> ADP + GTP | cytosol | 2.7.4.6 | - | -
PUNP1: Purine-Nucleoside Phosphorylase (Adenosine) | Adenosine + phosphate <=> Adenine + alpha-D-Ribose 1-phosphate | cytosol | 2.4.2.1 | HMPREF0080_RS05780 or HMPREF0080_RS03185 | -
PUNP7: Purine-Nucleoside Phosphorylase (Xanthosine) | phosphate + xanthosine <=> alpha-D-Ribose 1-phosphate + Xanthine | cytosol | 2.4.2.-, 2.4.2.1 | HMPREF0080_RS05780 or HMPREF0080_RS03185 | -
RNDR1: Ribonucleoside-Diphosphate Reductase (ADP) | ADP + Reduced thioredoxin => dADP + H2O + Oxidized thioredoxin | cytosol | 1.17.4.1 | - | -
TMDS: Thymidylate Synthase | dUMP + 5,10-Methylenetetrahydrofolate => 7,8-Dihydrofolate + dTMP | cytosol | 2.1.1.45 | HMPREF0080_RS04650 | -
DTMPK: DTMP Kinase | ATP + dTMP => ADP + dTDP | cytosol | 2.7.4.12, 2.7.4.13, 2.7.4.9 | HMPREF0080_RS07145 | -
NDPK4: Nucleoside-Diphosphate Kinase (ATP:dTDP) | ATP + dTDP <=> ADP + dTTP | cytosol | 2.7.4.6 | - | -
ADK2: adenylate kinase (Inorganic triphosphate) | AMP + triphosphate(5-) <=> ADP + Diphosphate | cytosol | 2.7.4.3 | HMPREF0080_RS08825 | -
CYTDK3: ITPcytidine 5-phosphotransferase | Cytidine + ITP(3-) => CMP + H+ + IDP(3-) | cytosol | 2.7.4.14 | HMPREF0080_RS05650 | -
NDPK9: Nucleoside-Diphosphate Kinase (ATP:IDP) | ATP + IDP(3-) <=> ADP + ITP(3-) | cytosol | 2.7.4.6 | - | -
DGK1: Deoxyguanylate Kinase (dGMP:ATP) | ATP + dGMP <=> ADP + dGDP | cytosol | 2.7.4.12, 2.7.4.13, 2.7.4.8 | HMPREF0080_RS03105 | -
NDPK5: Nucleoside-Diphosphate Kinase (ATP:dGDP) | ATP + dGDP <=> ADP + dGTP | cytosol | 2.7.4.6 | - | -
NTPTP1: Nucleoside triphosphate tripolyhydrolase | dGTP + H2O => Deoxyguanosine + triphosphate(5-) | cytosol | 3.1.5.1 | HMPREF0080_RS05395 | -
r0456: ATP:Deoxyguanosine 5-Phosphotransferase | ATP + Deoxyguanosine => ADP + dGMP + H+ | cytosol | 2.7.1.113 | - | -